# Riboflavin metabolism - Butyricimonas faecalis
KEGG pathway buy00740
Organism: Butyricimonas faecalis (Prokaryotes > Bacteria > Bacteroidota > Butyricimonas)
Projected from a reference pathway through KEGG orthologs, so not all of it need apply to this organism.
Class: Metabolism > Metabolism of cofactors and vitamins

Riboflavin biosynthesis, plants and bacteria, GTP => riboflavin/FMN/FAD (module M00125, partly present)
Step 1: GTP => 2,5-Diamino-6-(5-phospho-D-ribosylamino)pyrimidin-4(3H)-one. GTP + 4 H2O <=> Formate + 2,5-Diamino-6-(5-phospho-D-ribosylamino)pyrimidin-4(3H)-one + 2 Orthophosphate (R00425, EC 3.5.4.25). Catalysed by 3,4-dihydroxy 2-butanone 4-phosphate synthase / GTP cyclohydrolase II: D8S85_10065.
Step 2: 2,5-Diamino-6-(5-phospho-D-ribosylamino)pyrimidin-4(3H)-one => 5-Amino-6-(5'-phosphoribosylamino)uracil. 2,5-Diamino-6-(5-phospho-D-ribosylamino)pyrimidin-4(3H)-one + H2O <=> 5-Amino-6-(5'-phosphoribosylamino)uracil + Ammonia (R03459, EC 3.5.4.26). Catalysed by diaminohydroxyphosphoribosylaminopyrimidine deaminase / 5-amino-6-(5-phosphoribosylamino)uracil reductase: ribD (D8S85_10075).
Step 3: 5-Amino-6-(5'-phosphoribosylamino)uracil => 5-Amino-6-(5'-phospho-D-ribitylamino)uracil. 5-Amino-6-(5'-phospho-D-ribitylamino)uracil + NADP+ <=> 5-Amino-6-(5'-phosphoribosylamino)uracil + NADPH + H+ (R03458, EC 1.1.1.193). Catalysed by diaminohydroxyphosphoribosylaminopyrimidine deaminase / 5-amino-6-(5-phosphoribosylamino)uracil reductase: ribD.
Step 4: 5-Amino-6-(5'-phospho-D-ribitylamino)uracil => 5-Amino-6-(1-D-ribitylamino)uracil. Reaction R07280. No gene is listed for this step.
Step 5: New starting compound: D-Ribulose 5-phosphate => L-3,4-Dihydroxybutan-2-one 4-phosphate. D-Ribulose 5-phosphate <=> L-3,4-Dihydroxybutan-2-one 4-phosphate + Formate (R07281, EC 4.1.99.12). Catalysed by 3,4-dihydroxy 2-butanone 4-phosphate synthase / GTP cyclohydrolase II: D8S85_10065.
Step 6: 5-Amino-6-(1-D-ribitylamino)uracil + L-3,4-Dihydroxybutan-2-one 4-phosphate => 6,7-Dimethyl-8-(D-ribityl)lumazine. 5-Amino-6-(1-D-ribitylamino)uracil + L-3,4-Dihydroxybutan-2-one 4-phosphate <=> 6,7-Dimethyl-8-(D-ribityl)lumazine + 2 H2O + Orthophosphate (R04457, EC 2.5.1.78). Catalysed by 6,7-dimethyl-8-ribityllumazine synthase: D8S85_10060.
Step 7: 6,7-Dimethyl-8-(D-ribityl)lumazine => Riboflavin. 2 6,7-Dimethyl-8-(D-ribityl)lumazine <=> Riboflavin + 5-Amino-6-(1-D-ribitylamino)uracil (R00066, EC 2.5.1.9). Catalysed by riboflavin synthase: D8S85_10070.
Step 8: Riboflavin => FMN. ATP + Riboflavin <=> ADP + FMN (R00549, EC 2.7.1.26). Catalysed by riboflavin kinase / FMN adenylyltransferase: D8S85_14645.
Step 9: FMN => FAD. ATP + FMN <=> Diphosphate + FAD (R00161, EC 2.7.7.2). Catalysed by riboflavin kinase / FMN adenylyltransferase: D8S85_14645.

Further reactions
* Prenol => Dimethylallyl phosphate. Prenol + ATP <=> Dimethylallyl phosphate + ADP (R12897, EC 2.7.1.-). Catalysed by hydroxyethylthiazole kinase: D8S85_02535.
